L-serine biosynthesis in Oscillochloris trichoides DG-6

Class: Amino-acid biosynthesis. Proteins placed by automatic annotation (unreviewed entries).

Sub-pathway: L-serine from 3-phospho-D-glycerate
Step 1 of 3: phosphoglycerate dehydrogenase (EC 1.1.1.95); 2-oxoglutarate reductase (EC 1.1.1.399). Genes: OSCT_1856 (E1IEV5)
  (2R)-3-phosphoglycerate + NAD(+) = 3-phosphooxypyruvate + NADH + H(+) [RHEA:12641]
  (R)-2-hydroxyglutarate + NAD(+) = 2-oxoglutarate + NADH + H(+) [RHEA:49612]
Step 2 of 3: phosphoserine transaminase (EC 2.6.1.52). Genes: serC (OSCT_3099, E1IIE8)
  O-phospho-L-serine + 2-oxoglutarate = 3-phosphooxypyruvate + L-glutamate [RHEA:14329]
  4-(phosphooxy)-L-threonine + 2-oxoglutarate = (R)-3-hydroxy-2-oxo-4-phosphooxybutanoate + L-glutamate [RHEA:16573]
Step 3 of 3: phosphoserine phosphatase (EC 3.1.3.3). Genes: OSCT_0837 (E1IBY6)
  O-phospho-L-serine + H2O = L-serine + phosphate [RHEA:21208]
  O-phospho-D-serine + H2O = D-serine + phosphate [RHEA:24873]
